Pathway: Glyoxylate and dicarboxylate metabolism - Geitlerinema sp. PCC 7407
KEGG pathway gei00630
Organism: Geitlerinema sp. PCC 7407 (Prokaryotes > Bacteria > Cyanobacteriota > Geitlerinema)
Genes are placed on KEGG's reference pathway by orthology. The organism may not use every step.
Class: Metabolism > Carbohydrate metabolism

Photorespiration (module M00532, partly present)
Step 1: D-Ribulose 1,5-bisphosphate => 2-Phosphoglycolate + 3-Phospho-D-glycerate. D-Ribulose 1,5-bisphosphate + Oxygen <=> 3-Phospho-D-glycerate + 2-Phosphoglycolate (R03140, EC 4.1.1.39). Catalysed by ribulose-bisphosphate carboxylase large chain: GEI7407_3810; ribulose-bisphosphate carboxylase small chain: GEI7407_3808.
Step 2: 2-Phosphoglycolate => Glycolate. 2-Phosphoglycolate + H2O <=> Glycolate + Orthophosphate (R01334, EC 3.1.3.18). Catalysed by phosphoglycolate phosphatase: GEI7407_1121, GEI7407_1006.
Step 3: Glycolate + Oxygen <=> Glyoxylate + Hydrogen peroxide (R00475, EC 1.1.3.15). Catalysed by glycolate dehydrogenase FAD-linked subunit: GEI7407_0262; glycolate dehydrogenase FAD-binding subunit: GEI7407_2440; glycolate dehydrogenase iron-sulfur subunit: GEI7407_2439.
Step 4: Hydrogen peroxide => Oxygen. 2 Hydrogen peroxide <=> Oxygen + 2 H2O (R00009, EC 1.11.1.6). Catalysed by catalase: GEI7407_1834.
Step 5: From the product of step 3: Glyoxylate + L-Glutamate => 2-Oxoglutarate + Glycine. Reaction R00372. No gene is listed for this step.
Step 6: Glycine => L-Serine. 5,10-Methylenetetrahydrofolate + Glycine + H2O <=> Tetrahydrofolate + L-Serine (R00945, EC 2.1.2.1). Catalysed by glycine hydroxymethyltransferase: GEI7407_0006.
Step 7: L-Serine + Glyoxylate => Hydroxypyruvate + Glycine. Reaction R00588. No gene is listed for this step.
Step 8: Hydroxypyruvate => D-Glycerate. Reaction R01388 or R01392. No gene is listed for this step.
Step 9: D-Glycerate => 3-Phospho-D-glycerate. ATP + D-Glycerate <=> ADP + 3-Phospho-D-glycerate (R01514, EC 2.7.1.31). Catalysed by D-glycerate 3-kinase: GEI7407_0403.
Step 10: From the product of step 7: Glycine => Ammonia. Glycine + Tetrahydrofolate + NAD+ <=> 5,10-Methylenetetrahydrofolate + Ammonia + CO2 + NADH + H+ (R01221, EC 1.4.1.27). Catalysed by glycine cleavage system P protein (glycine dehydrogenase): GEI7407_1075; dihydrolipoyl dehydrogenase: GEI7407_1189; glycine cleavage system T protein (aminomethyltransferase): GEI7407_0777; glycine cleavage system H protein: GEI7407_1074.

Glyoxylate cycle (module M00012, partly present)
Step 1: Acetyl-CoA + Oxaloacetate <=> Citrate. Citrate + CoA <=> Acetyl-CoA + H2O + Oxaloacetate (R00351, EC 2.3.3.1, 2.3.3.5). Catalysed by citrate synthase: GEI7407_0053.
Step 2: Citrate <=> cis-Aconitate. Citrate <=> cis-Aconitate + H2O (R01325, EC 4.2.1.3). Catalysed by aconitate hydratase 2 / 2-methylisocitrate dehydratase: GEI7407_1498.
Step 3: cis-Aconitate <=> Isocitrate. Isocitrate <=> cis-Aconitate + H2O (R01900, EC 4.2.1.3). Catalysed by aconitate hydratase 2 / 2-methylisocitrate dehydratase: GEI7407_1498.
Step 4: Isocitrate => Glyoxylate. Reaction R00479. No gene is listed for this step.
Step 5: Acetyl-CoA + Glyoxylate => (S)-Malate. Reaction R00472 or R00473 then R10612. No gene is listed for this step.
Step 6: (S)-Malate <=> Oxaloacetate. (S)-Malate + NAD+ <=> Oxaloacetate + NADH + H+ (R00342, EC 1.1.1.37). Catalysed by malate dehydrogenase: GEI7407_3380.

Further reactions
* Glycolate => Glyoxylate. Glycolate + Acceptor <=> Glyoxylate + Reduced acceptor (R00476, EC 1.1.99.14). Catalysed by glycolate dehydrogenase FAD-linked subunit: GEI7407_0262; glycolate dehydrogenase FAD-binding subunit: GEI7407_2440; glycolate dehydrogenase iron-sulfur subunit: GEI7407_2439.
* L-Glutamate => L-Glutamine. ATP + L-Glutamate + Ammonia <=> ADP + Orthophosphate + L-Glutamine (R00253, EC 6.3.1.2). Catalysed by glutamine synthetase: GEI7407_1575.
* L-Glutamine + 2-Oxoglutarate => L-Glutamate. 2 L-Glutamate + 2 Oxidized ferredoxin <=> L-Glutamine + 2-Oxoglutarate + 2 Reduced ferredoxin + 2 H+ (R00021, EC 1.4.7.1). Catalysed by glutamate synthase (ferredoxin): GEI7407_2827.
* Acetate => Acetyl-CoA. ATP + Acetate + CoA <=> AMP + Diphosphate + Acetyl-CoA (R00235, EC 6.2.1.1). Catalysed by acetyl-CoA synthetase: GEI7407_3086.
* 4-Hydroxy-2-oxoglutarate <=> Pyruvate + Glyoxylate (R00470, EC 4.1.3.42). Catalysed by 2-dehydro-3-deoxyphosphogluconate aldolase / (4S)-4-hydroxy-2-oxoglutarate aldolase: GEI7407_3016.
* N-Formylderivatives => Formate. 10-Formyltetrahydrofolate + H2O <=> Formate + Tetrahydrofolate (R00944, EC 3.5.1.10). Catalysed by formyltetrahydrofolate deformylase: GEI7407_3603.
* N-Formylderivatives => Formate. L-Formylkynurenine + H2O <=> Formate + L-Kynurenine (R01959, EC 3.5.1.9). Catalysed by arylformamidase: GEI7407_2144.

Compounds on the reference map, across all species
Oxygen; CO2; Ammonia; Pyruvate; Acetyl-CoA; L-Glutamate; 2-Oxoglutarate; Hydrogen peroxide; Acetate; Oxaloacetate; Glycine; Succinate; Glyoxylate; Formate; L-Glutamine; L-Serine; Succinyl-CoA; Propanoyl-CoA; Glycerone phosphate; Butanoyl-CoA; (S)-Malate; Citrate; Glycolate; Hydroxypyruvate; 3-Phospho-D-glycerate; Oxalate; D-Glycerate; Glycolaldehyde; Isocitrate; Oxalyl-CoA; Acetoacetyl-CoA; cis-Aconitate; meso-Tartaric acid; 2-Phospho-D-glycerate; (S)-Methylmalonyl-CoA; Formyl-CoA; Crotonoyl-CoA; Pentanoyl-CoA; (R,R)-Tartaric acid; Dihydroxyfumarate; 2-Phosphoglycolate; 4-Hydroxy-2-oxoglutarate; 2-Hydroxy-3-oxopropanoate; D-Ribulose 1,5-bisphosphate; (R)-Methylmalonyl-CoA; Ethylene glycol; Mesaconate; 3-Ethylmalate; 3-Oxalomalate; 3-Propylmalate; Formyl phosphate; 2-Hydroxy-3-oxoadipate; 2-Hydroxy-3-oxosuccinate; trans-2,3-Epoxysuccinate; (R)-3-Hydroxybutanoyl-CoA; L-threo-3-Methylaspartate; L-Malyl-CoA; L-erythro-3-Methylmalyl-CoA; 2-Methylfumaryl-CoA; N-Formylderivatives; (2S)-Ethylmalonyl-CoA; (2S)-Methylsuccinyl-CoA; (2R)-Ethylmalonyl-CoA; D-Ribulose 1-phosphate

Modules complete in this genome
* Glycine cleavage system (M00621)

Related pathways
* Glycolysis / Gluconeogenesis; Citrate cycle (TCA cycle); Pentose phosphate pathway; Fatty acid degradation; Purine metabolism; Alanine, aspartate and glutamate metabolism; Glycine, serine and threonine metabolism; Pyruvate metabolism; Carbon fixation in photosynthetic organisms; Vitamin B6 metabolism; Nitrogen metabolism
